alpha-Linolenic acid metabolism - Plautia stali symbiont
KEGG pathway psts00592
Organism: Plautia stali symbiont (Prokaryotes > Bacteria > Enterobacteria > unclassified Enterobacteriaceae)
Genes are placed on KEGG's reference pathway by orthology. The organism may not use every step.
Only part of this genome's gene assignments is listed here.
Class: Metabolism > Lipid metabolism

[Reactions]
3-Oxo-OPC8-CoA => OPC6-CoA. OPC6-CoA + Acetyl-CoA <=> CoA + 3-Oxo-OPC8-CoA (R07891, EC 2.3.1.16). Catalysed by acetyl-CoA acyltransferase: E05_20160.
3-Oxo-OPC6-CoA => OPC4-CoA. OPC4-CoA + Acetyl-CoA <=> CoA + 3-Oxo-OPC6-CoA (R07895, EC 2.3.1.16). Catalysed by acetyl-CoA acyltransferase: E05_20160.
3-Oxo-OPC4-CoA => (+)-7-Isojasmonic acid CoA. (+)-7-Isojasmonic acid CoA + Acetyl-CoA <=> CoA + 3-Oxo-OPC4-CoA (R07899, EC 2.3.1.16). Catalysed by acetyl-CoA acyltransferase: E05_20160.
Phosphatidylcholine => (9Z,12Z,15Z)-Octadecatrienoic acid. Phosphatidylcholine + H2O <=> 1-Acyl-sn-glycero-3-phosphocholine + (9Z,12Z,15Z)-Octadecatrienoic acid (R07859, EC 3.1.1.4). Catalysed by phospholipase A1/A2: E05_20450.
Phosphatidylcholine => (9Z,12Z,15Z)-Octadecatrienoic acid. Phosphatidylcholine + H2O <=> 2-Acyl-sn-glycero-3-phosphocholine + (9Z,12Z,15Z)-Octadecatrienoic acid (R07860, EC 3.1.1.32). Catalysed by phospholipase A1/A2: E05_20450.
